Arginine biosynthesis - Flavisolibacter tropicus
KEGG pathway fla00220
Organism: Flavisolibacter tropicus (Prokaryotes > Bacteria > Bacteroidota > Flavisolibacter)
Projected from a reference pathway through KEGG orthologs, so not all of it need apply to this organism.
Class: Metabolism > Amino acid metabolism

[Ornithine biosynthesis, glutamate => ornithine (module M00028, complete in this genome)]
Step 1: L-Glutamate => N-Acetyl-L-glutamate. Acetyl-CoA + L-Glutamate <=> CoA + N-Acetyl-L-glutamate (R00259, EC 2.3.1.1). Catalysed by amino-acid N-acetyltransferase: SY85_10550.
Step 2: N-Acetyl-L-glutamate => N-Acetyl-L-glutamate 5-phosphate. ATP + N-Acetyl-L-glutamate <=> ADP + N-Acetyl-L-glutamate 5-phosphate (R02649, EC 2.7.2.8). Catalysed by acetylglutamate kinase: SY85_07035.
Step 3: N-Acetyl-L-glutamate 5-phosphate => N-Acetyl-L-glutamate 5-semialdehyde. N-Acetyl-L-glutamate 5-semialdehyde + Orthophosphate + NADP+ <=> N-Acetyl-L-glutamate 5-phosphate + NADPH + H+ (R03443, EC 1.2.1.38). Catalysed by N-acetyl-gamma-glutamyl-phosphate reductase: SY85_07050.
Step 4: N-Acetyl-L-glutamate 5-semialdehyde => N-Acetylornithine. N-Acetylornithine + 2-Oxoglutarate <=> N-Acetyl-L-glutamate 5-semialdehyde + L-Glutamate (R02283, EC 2.6.1.11). Catalysed by acetylornithine/N-succinyldiaminopimelate aminotransferase: SY85_07045.
Step 5: N-Acetylornithine => L-Ornithine. N-Acetylornithine + H2O <=> Acetate + L-Ornithine (R00669, EC 3.5.1.16). Catalysed by acetylornithine deacetylase: SY85_07030.

[Arginine biosynthesis, glutamate => acetylcitrulline => arginine (module M00845, partly present)]
Step 1: L-Glutamate => N-Acetyl-L-glutamate. Reaction R00259 (SY85_10550), as in step 1 of module M00028.
Step 2: N-Acetyl-L-glutamate => N-Acetyl-L-glutamate 5-phosphate. Reaction R02649 (SY85_07035), as in step 2 of module M00028.
Step 3: N-Acetyl-L-glutamate 5-phosphate => N-Acetyl-L-glutamate 5-semialdehyde. Reaction R03443 (SY85_07050), as in step 3 of module M00028.
Step 4: N-Acetyl-L-glutamate 5-semialdehyde => N-Acetylornithine. Reaction R02283 (SY85_07045), as in step 4 of module M00028.
Step 5: N-Acetylornithine + Carbamoyl phosphate => N-Acetyl-L-citrulline. Reaction R07245. No gene is listed for this step.
Step 6: N-Acetyl-L-citrulline => L-Citrulline. N-Acetyl-L-citrulline + H2O <=> Acetate + L-Citrulline (R09107, EC 3.5.1.16). Catalysed by acetylornithine deacetylase: SY85_07030.
Step 7: L-Citrulline + L-Aspartate => N-(L-Arginino)succinate. ATP + L-Citrulline + L-Aspartate <=> AMP + Diphosphate + N-(L-Arginino)succinate (R01954, EC 6.3.4.5). Catalysed by argininosuccinate synthase: SY85_07060.
Step 8: N-(L-Arginino)succinate => L-Arginine + Fumarate. N-(L-Arginino)succinate <=> Fumarate + L-Arginine (R01086, EC 4.3.2.1). Catalysed by argininosuccinate lyase: SY85_07025.

[Ornithine-ammonia cycle (module M00978, partly present)]
Step 1: Ammonia => L-Glutamine. ATP + L-Glutamate + Ammonia <=> ADP + Orthophosphate + L-Glutamine (R00253, EC 6.3.1.2). Catalysed by glutamine synthetase: SY85_06325.
Step 2: L-Glutamine => Carbamoyl phosphate. 2 ATP + L-Glutamine + HCO3- + H2O <=> 2 ADP + Orthophosphate + L-Glutamate + Carbamoyl phosphate (R00575, EC 6.3.5.5). Catalysed by carbamoyl-phosphate synthase large subunit: SY85_18900, SY85_20110, SY85_23295; carbamoyl-phosphate synthase small subunit: SY85_06940.
Step 3: Carbamoyl phosphate => L-Citrulline. Reaction R01398. No gene is listed for this step.
Step 4: L-Citrulline => N-(L-Arginino)succinate. Reaction R01954 (SY85_07060), as in step 7 of module M00845.
Step 5: N-(L-Arginino)succinate => L-Arginine. Reaction R01086 (SY85_07025), as in step 8 of module M00845.
Step 6: L-Arginine => CO2 + Ammonia. Reaction R13308. No gene is listed for this step.

[Further reactions]
L-Arginine => L-Ornithine + Urea. L-Arginine + H2O <=> L-Ornithine + Urea (R00551, EC 3.5.3.1). Catalysed by arginase: SY85_03285.
L-Glutamate <=> Ammonia. L-Glutamate + NAD+ + H2O <=> 2-Oxoglutarate + Ammonia + NADH + H+ (R00243, EC 1.4.1.3). Catalysed by glutamate dehydrogenase (NAD(P)+): SY85_06870.
L-Glutamate <=> Ammonia. L-Glutamate + NADP+ + H2O <=> 2-Oxoglutarate + Ammonia + NADPH + H+ (R00248, EC 1.4.1.3). Catalysed by glutamate dehydrogenase (NAD(P)+): SY85_06870.
L-Glutamine => Ammonia. L-Glutamine + H2O <=> L-Glutamate + Ammonia (R00256, EC 3.5.1.2, 6.3.5.5). Catalysed by glutaminase: SY85_24555; carbamoyl-phosphate synthase large subunit: SY85_18900, SY85_20110, SY85_23295; carbamoyl-phosphate synthase small subunit: SY85_06940; phosphoribosylformylglycinamidine synthase subunit PurQ / glutaminase: SY85_08415.
2-Oxoglutarate => L-Glutamate. L-Aspartate + 2-Oxoglutarate <=> Oxaloacetate + L-Glutamate (R00355, EC 2.6.1.1). Catalysed by aspartate aminotransferase: SY85_03935, SY85_17185, SY85_21390.

[Modules complete in this genome]
Ornithine biosynthesis, glutamate => ornithine (M00028)
